Organism: Paenibacillus solani. Proteins placed by automatic annotation (unreviewed entries).

Sub-pathway: N(2)-acetyl-L-ornithine from L-glutamate
Step 1 of 4: amino-acid N-acetyltransferase (EC 2.3.1.1); glutamate N-acetyltransferase (EC 2.3.1.35). Genes: argJ (AM231_27175, A0A0M1N2P0)
  L-glutamate + acetyl-CoA = N-acetyl-L-glutamate + CoA + H(+) [RHEA:24292]
  N(2)-acetyl-L-ornithine + L-glutamate = N-acetyl-L-glutamate + L-ornithine [RHEA:15349]
Step 2 of 4: acetylglutamate kinase (EC 2.7.2.8). Genes: argB (AM231_27180, A0A0M1N2B5)
  N-acetyl-L-glutamate + ATP = N-acetyl-L-glutamyl 5-phosphate + ADP [RHEA:14629]
Step 3 of 4: N-acetyl-gamma-glutamyl-phosphate reductase (EC 1.2.1.38). Genes: argC (AM231_27170, A0A0M1N2V6)
  N-acetyl-L-glutamate 5-semialdehyde + phosphate + NADP(+) = N-acetyl-L-glutamyl 5-phosphate + NADPH + H(+) [RHEA:21588]
Step 4 of 4: acetylornithine transaminase (EC 2.6.1.11). Genes: argD (AM231_27185, A0A0M1N2B7)
  N(2)-acetyl-L-ornithine + 2-oxoglutarate = N-acetyl-L-glutamate 5-semialdehyde + L-glutamate [RHEA:18049]

Sub-pathway: carbamoyl phosphate from bicarbonate
Step 1 of 1: carbamoyl-phosphate synthase (glutamine-hydrolyzing) (EC 6.3.5.5). Genes: carA (AM231_04330, A0A0M1P2E8)
  hydrogencarbonate + L-glutamine + 2 ATP + H2O = carbamoyl phosphate + L-glutamate + 2 ADP + phosphate + 2 H(+) [RHEA:18633]
  L-glutamine + H2O = L-glutamate + NH4(+) [RHEA:15889]
Step 1 of 1: carbamoyl-phosphate synthase (glutamine-hydrolyzing) (EC 6.3.5.5); carbamoyl-phosphate synthase (ammonia) (EC 6.3.4.16). Genes: carB (AM231_04335, A0A0M1P1W5)
  hydrogencarbonate + L-glutamine + 2 ATP + H2O = carbamoyl phosphate + L-glutamate + 2 ADP + phosphate + 2 H(+) [RHEA:18633]
  hydrogencarbonate + NH4(+) + 2 ATP = carbamoyl phosphate + 2 ADP + phosphate + 2 H(+) [RHEA:18029]

Sub-pathway: L-arginine from L-ornithine and carbamoyl phosphate
Step 2 of 3: argininosuccinate synthase (EC 6.3.4.5). Genes: argG (AM231_27195, A0A0M1N2V4)
  L-citrulline + L-aspartate + ATP = 2-(N(omega)-L-arginino)succinate + AMP + diphosphate + H(+) [RHEA:10932]
Step 3 of 3: argininosuccinate lyase (EC 4.3.2.1). Genes: argH (AM231_27200, A0A0M1N2P5)
  2-(N(omega)-L-arginino)succinate = fumarate + L-arginine [RHEA:24020]

Not placed at a step:
Other members. Genes: argR (AM231_05470, A0A0M1P2F3)

Pathway: L-arginine biosynthesis (amino-acid biosynthesis) in Paenibacillus solani.
